Staphylococcus aureus SA40TW

Carbohydrate-active enzymes of this genome, by CAZy family (locus or protein name [GenBank protein]).
Taxonomy ID: 1280
Lineage: cellular organisms; Bacteria; Bacillati; Bacillota; Bacilli; Caryophanales; Staphylococcaceae; Staphylococcus
Glycoside Hydrolases (GH) in 13 proteins; GlycosylTransferases (GT) in 20 proteins; Carbohydrate Esterases (CE) in 2 proteins; Carbohydrate-Binding Modules (CBM) in 5 proteins

GH1
  SA40TW_01145 [APD03194.1]
  SA40TW_10950 [APD04962.1]
GH13
  SA40TW_02145 [APD03382.1]
  SA40TW_07330 [APD04334.1]
GH32
  SA40TW_10075 [APD04810.1]
GH73
  SA40TW_04950 [APD03885.1]
  SA40TW_11520 [APD05071.1]
  SA40TW_08695 [APD04593.1]
  SA40TW_13400 [APD05428.1]
GH170
  SA40TW_00785 [APD03125.1]
GHnc
  SA40TW_10405 [APD04868.1]
  SA40TW_12955 [APD05343.1]
  SA40TW_08925 [APD04635.1]
GT2
  SA40TW_03450 [APD03604.1]
  SA40TW_13525 [APD05449.1]
  SA40TW_01105 [APD03186.1]
  SA40TW_12925 [APD05337.1]
  SA40TW_03115 [APD03543.1]
GT4
  SA40TW_02725 [APD03470.1]
  SA40TW_13420 [APD05432.1]
  SA40TW_02720 [APD03469.1]
  SA40TW_00500 [APD03069.1]
  SA40TW_07070 [APD04286.1]
  SA40TW_00650 [APD03099.1]
GT8
  SA40TW_13415 [APD05431.1]
GT26
  SA40TW_03095 [APD03539.1]
GT28
  SA40TW_04745 [APD03850.1]
  SA40TW_06865 [APD04248.1]
GT51
  SA40TW_07030 [APD04278.1]
  SA40TW_08455 [APD04546.1]
  SA40TW_09625 [APD04726.1]
GT119
  SA40TW_05255 [APD03944.1]
  SA40TW_10340 [APD04857.1]
CE4
  SA40TW_13535 [APD05451.1]
CE9
  SA40TW_03435 [APD03601.1]
CBM50
  SA40TW_03730 [APD03655.1]
  SA40TW_07200 [APD04310.1]
  SA40TW_00395 [APD03051.1]
CBM50+CBM50
  SA40TW_03245 [APD03566.1]
CBM50+CBM50+CBM50
  SA40TW_02090 [APD03372.1]